EMBL GEMs Nocardia cyriacigeorgica GUH 2: Other Amino Acid Metabolism
Organism: Nocardia cyriacigeorgica GUH 2
3 reactions and 3 genes.
The model file names no subsystems; reactions are grouped by the subsystem or pathway that their identifiers have in BiGG, VMH, KEGG or MetaCyc, so a group may be only a fragment of its pathway.

reaction | equation | compartment | EC | gene rule | PMID
Amidase | H2O + Acetamide → Acetate + Ammonium | cytosol | 3.5.1.4 | WP_014349766.1 | -
Choline dehydrogenase | Choline + NAD+ → Betaine aldehyde + H+ + NADH | cytosol | 1.1.1.1 | WP_014349006.1 or WP_014350934.1 | -
NH4OH dissociation | H+ + Ammonium hydroxide ⇌ H2O + Ammonium | cytosol | - | - | -

Genes: WP_014349766.1, WP_014349006.1, WP_014350934.1